Carbon fixation in photosynthetic organisms - Gloeobacter morelensis
KEGG pathway gml00710
Organism: Gloeobacter morelensis (Prokaryotes > Bacteria > Cyanobacteriota > Gloeobacter)
Projected from a reference pathway through KEGG orthologs, so not all of it need apply to this organism.
Class: Metabolism > Energy metabolism

## Reductive pentose phosphate cycle (Calvin cycle) (module M00165, complete in this genome)
Step 1: CO2 + D-Ribulose 1,5-bisphosphate => 3-Phospho-D-glycerate. D-Ribulose 1,5-bisphosphate + CO2 + H2O <=> 2 3-Phospho-D-glycerate (R00024, EC 4.1.1.39). Catalysed by ribulose-bisphosphate carboxylase large chain: ISF26_14725; ribulose-bisphosphate carboxylase small chain: ISF26_14735.
Step 2: 3-Phospho-D-glycerate => 3-Phospho-D-glyceroyl phosphate. ATP + 3-Phospho-D-glycerate <=> ADP + 3-Phospho-D-glyceroyl phosphate (R01512, EC 2.7.2.3). Catalysed by phosphoglycerate kinase: ISF26_22690.
Step 3: 3-Phospho-D-glyceroyl phosphate => D-Glyceraldehyde 3-phosphate. D-Glyceraldehyde 3-phosphate + Orthophosphate + NAD+ <=> 3-Phospho-D-glyceroyl phosphate + NADH + H+ (R01061, EC 1.2.1.12, 1.2.1.59). Catalysed by glyceraldehyde 3-phosphate dehydrogenase (phosphorylating): gap (ISF26_12670); glyceraldehyde-3-phosphate dehydrogenase (NAD(P)+) (phosphorylating): ISF26_16420. Alternatively: D-Glyceraldehyde 3-phosphate + Orthophosphate + NADP+ <=> 3-Phospho-D-glyceroyl phosphate + NADPH + H+ (R01063, EC 1.2.1.59). Catalysed by glyceraldehyde-3-phosphate dehydrogenase (NAD(P)+) (phosphorylating): ISF26_16420.
Step 4: D-Glyceraldehyde 3-phosphate <=> Glycerone phosphate (R01015, EC 5.3.1.1). Catalysed by triosephosphate isomerase (TIM): ISF26_11025.
Step 5: D-Glyceraldehyde 3-phosphate + Glycerone phosphate => D-Fructose 1,6-bisphosphate. D-Fructose 1,6-bisphosphate <=> Glycerone phosphate + D-Glyceraldehyde 3-phosphate (R01068, EC 4.1.2.13). Catalysed by fructose-bisphosphate aldolase, class II: ISF26_05415; fructose-bisphosphate aldolase, class I: ISF26_11110.
Step 6: D-Fructose 1,6-bisphosphate => D-Fructose 6-phosphate. D-Fructose 1,6-bisphosphate + H2O <=> D-Fructose 6-phosphate + Orthophosphate (R00762, EC 3.1.3.11). Catalysed by fructose-1,6-bisphosphatase I: fbp (ISF26_23165); fructose-1,6-bisphosphatase II / sedoheptulose-1,7-bisphosphatase: glpX (ISF26_14640).
Step 7: D-Fructose 6-phosphate + D-Glyceraldehyde 3-phosphate <=> D-Erythrose 4-phosphate + D-Xylulose 5-phosphate (R01067, EC 2.2.1.1). Catalysed by transketolase: tkt (ISF26_00725).
Step 8: D-Erythrose 4-phosphate + Glycerone phosphate => Sedoheptulose 1,7-bisphosphate. Sedoheptulose 1,7-bisphosphate <=> Glycerone phosphate + D-Erythrose 4-phosphate (R01829, EC 4.1.2.13). Catalysed by fructose-bisphosphate aldolase, class II: ISF26_05415; fructose-bisphosphate aldolase, class I: ISF26_11110.
Step 9: From the product of step 7: D-Erythrose 4-phosphate + D-Fructose 6-phosphate => Sedoheptulose 7-phosphate + D-Glyceraldehyde 3-phosphate. Sedoheptulose 7-phosphate + D-Glyceraldehyde 3-phosphate <=> D-Erythrose 4-phosphate + D-Fructose 6-phosphate (R08575, EC 2.2.1.2). Catalysed by transaldolase: ISF26_02030, tal (ISF26_21135).
Step 10: From the product of step 8: Sedoheptulose 1,7-bisphosphate => Sedoheptulose 7-phosphate. Sedoheptulose 1,7-bisphosphate + H2O <=> Sedoheptulose 7-phosphate + Orthophosphate (R01845, EC 3.1.3.11, 3.1.3.37). Catalysed by fructose-1,6-bisphosphatase II / sedoheptulose-1,7-bisphosphatase: glpX.
Step 11: Sedoheptulose 7-phosphate + D-Glyceraldehyde 3-phosphate <=> D-Ribose 5-phosphate + D-Xylulose 5-phosphate (R01641, EC 2.2.1.1). Catalysed by transketolase: tkt.
Step 12: D-Ribose 5-phosphate <=> D-Ribulose 5-phosphate (R01056, EC 5.3.1.6). Catalysed by ribose 5-phosphate isomerase A: rpiA (ISF26_11635); ribose 5-phosphate isomerase B: rpiB (ISF26_04620).
Step 13: From the product of step 11: D-Xylulose 5-phosphate => D-Ribulose 5-phosphate. D-Ribulose 5-phosphate <=> D-Xylulose 5-phosphate (R01529, EC 5.1.3.1). Catalysed by ribulose-phosphate 3-epimerase: ISF26_07675.
Step 14: D-Ribulose 5-phosphate => D-Ribulose 1,5-bisphosphate. ATP + D-Ribulose 5-phosphate <=> ADP + D-Ribulose 1,5-bisphosphate (R01523, EC 2.7.1.19). Catalysed by phosphoribulokinase: ISF26_00720, ISF26_11810, ISF26_22740.

## CAM (Crassulacean acid metabolism), dark (module M00168, complete in this genome)
Step 1: Phosphoenolpyruvate + CO2 => Oxaloacetate. Orthophosphate + Oxaloacetate <=> H2O + Phosphoenolpyruvate + CO2 (R00345, EC 4.1.1.31). Catalysed by phosphoenolpyruvate carboxylase: ppc (ISF26_20105).
Step 2: Oxaloacetate => (S)-Malate. (S)-Malate + NAD+ <=> Oxaloacetate + NADH + H+ (R00342, EC 1.1.1.37). Catalysed by malate dehydrogenase: mdh (ISF26_22820).

## Modules complete in this genome
* CAM (Crassulacean acid metabolism), dark (M00168)
* Reductive pentose phosphate cycle (Calvin cycle) (M00165)
